Lipoprotein biosynthesis (diacylglyceryl transfer) in Corynebacterium haematomassiliense

Class: Protein modification. Proteins placed by automatic annotation (unreviewed entries).

Member: phosphatidylglycerol--prolipoprotein diacylglyceryl transferase (EC 2.5.1.145). Genes: lgt (H0193_04195, A0A7W2I3D8)
  L-cysteinyl-[prolipoprotein] + a 1,2-diacyl-sn-glycero-3-phospho-(1'-sn-glycerol) = an S-1,2-diacyl-sn-glyceryl-L-cysteinyl-[prolipoprotein] + sn-glycerol 1-phosphate + H(+) [RHEA:56712]
